PPAR signaling
Bos taurus pathway, WikiPathways WP3942
This pathway was inferred from Homo sapiens pathway WP3942.gpml (WP3942_r137952) with a 98.0% conversion rate.
Classified as: signaling pathway; fat cell; hepatocyte; peroxisome proliferator-activated receptor signaling pathway; white fat cell; cell of skeletal muscle

Peroxisome proliferator-activated receptors (PPARs) are nuclear hormone receptors that are activated by fatty acids and their derivatives. PPAR has three subtypes (PPARalpha, beta/delta, and gamma) showing different expression patterns in vertebrates. Each of them is encoded in a separate gene and binds fatty acids and eicosanoids. PPARalpha plays a role in the clearance of circulating or cellular lipids via the regulation of gene expression involved in lipid metabolism in liver and skeletal muscle. PPARbeta/delta is involved in lipid oxidation and cell proliferation. PPARgamma promotes adipocyte differentiation to enhance blood glucose uptake.

Proteins on this pathway have targeted assays available via the CPTAC Assay Portal.

Interactions (the order is not curated; it follows the arrows of the diagram):
1. (Chylomicron, VLDL) -> CD36 (LOC518526) (dashed line)
2. (Chylomicron, VLDL) -> SLC27A5 (dashed line)
3. CD36 (LOC518526) -> (Unsaturated fatty acids, Saturated fatty acids, Eicosanoid, Ciprofibrate, NSAIDs) (catalysed by FABP4; dashed line)
4. CD36 (LOC518526) -> Unsaturated fatty acids (catalysed by FABP4; dashed line)
5. CD36 (LOC518526) -> (Unsaturated fatty acids, Eicosanoid, NSAIDs, Thiazolidine derivative) (catalysed by FABP4; dashed line)
6. (Unsaturated fatty acids, Saturated fatty acids, Eicosanoid, Ciprofibrate, NSAIDs) -> PPARA [nucleus] (PCrel;1;14; activation; -->)
7. Unsaturated fatty acids -> PPARD [nucleus] (PCrel;4;15; activation; -->)
8. (Unsaturated fatty acids, Eicosanoid, NSAIDs, Thiazolidine derivative) -> PPARG [nucleus] (PCrel;4;15; activation; -->)
9. SLC27A5 -> (Unsaturated fatty acids, Saturated fatty acids, Eicosanoid, Ciprofibrate, NSAIDs) (dashed line)
10. SLC27A5 -> Unsaturated fatty acids (dashed line)
11. SLC27A5 -> (Unsaturated fatty acids, Eicosanoid, NSAIDs, Thiazolidine derivative) (dashed line)
12. 9-cis-Retinoic acid -> RXRA:PPARA:RXRG:RXRB complex (PCrel;4;15; activation; -->)
13. RXRA:PPARA:RXRG:RXRB complex drives transcription or translation of Ketogenesis (HMGCS2)
14. RXRA:PPARA:RXRG:RXRB complex drives transcription or translation of Lipid transport (APOA2, APOC3, PLTP, APOA5, APOA1)
15. RXRA:PPARA:RXRG:RXRB complex drives transcription or translation of Lipogenesis (SCD, ME1, FADS2)
16. RXRA:PPARA:RXRG:RXRB complex drives transcription or translation of Cholesterol metabolism (CYP8B1, NR1H3, CYP27A1, CYP7A1)
17. RXRA:PPARA:RXRG:RXRB complex drives transcription or translation of Fatty acid transport (SLC27A1, FABP3 (LOC132345588), DBI, SLC27A4, CD36 (LOC518526), FABP1, ACSL1, OLR1, LPL)
18. RXRA:PPARA:RXRG:RXRB complex drives transcription or translation of Fatty acid oxidation (ACAA1, CYP4A11, ACOX1, CPT1C, CPT2, SCP2, EHHADH)
19. RXRA:PPARA:RXRG:RXRB complex drives transcription or translation of (ANGPTL4, ADIPOQ, PLIN1, MMP1, SORBS1, FABP4)
20. RXRA:PPARA:RXRG:RXRB complex drives transcription or translation of UCP1 [nucleus]
21. Ketogenesis (HMGCS2) -> [Lipid metabolism]
22. Lipid transport (APOA2, APOC3, PLTP, APOA5, APOA1) -> [Lipid metabolism]
23. Lipogenesis (SCD, ME1, FADS2) -> [Lipid metabolism]
24. Cholesterol metabolism (CYP8B1, NR1H3, CYP27A1, CYP7A1) -> [Lipid metabolism]
25. Fatty acid transport (SLC27A1, FABP3 (LOC132345588), DBI, SLC27A4, CD36 (LOC518526), FABP1, ACSL1, OLR1, LPL) -> [Lipid metabolism]
26. Fatty acid oxidation (ACAA1, CYP4A11, ACOX1, CPT1C, CPT2, SCP2, EHHADH) -> [Lipid metabolism]
27. (ANGPTL4, ADIPOQ, PLIN1, MMP1, SORBS1, FABP4) -> [Adipocyte differentiation]
28. UCP1 [nucleus] -> [Adaptive thermogenesis]
29. 9-cis-Retinoic acid -> PPARD:RXRB:RXRG:RXRA complex (PCrel;49;17; activation; -->)
30. PPARD:RXRB:RXRG:RXRA complex drives transcription or translation of Fatty acid transport (SLC27A1, FABP3 (LOC132345588), DBI, SLC27A4, CD36 (LOC518526), FABP1, ACSL1, OLR1, LPL)
31. PPARD:RXRB:RXRG:RXRA complex drives transcription or translation of Fatty acid oxidation (ACAA1, CYP4A11, ACOX1, CPT1C, CPT2, SCP2, EHHADH)
32. PPARD:RXRB:RXRG:RXRA complex drives transcription or translation of (ANGPTL4, ADIPOQ, PLIN1, MMP1, SORBS1, FABP4)
33. PPARD:RXRB:RXRG:RXRA complex drives transcription or translation of UCP1 [nucleus]
34. PPARD:RXRB:RXRG:RXRA complex drives transcription or translation of (ILK, PDPK1)
35. PPARD:RXRB:RXRG:RXRA complex drives transcription or translation of UBC [nucleus]
36. (ILK, PDPK1) -> [Cell survival]
37. UBC [nucleus] -> [Ubiquitination]
38. 9-cis-Retinoic acid -> PPARG:RXRA:RXRG:RXRB complex (PCrel;49;17; activation; -->)
39. PPARG:RXRA:RXRG:RXRB complex drives transcription or translation of Lipogenesis (SCD, ME1, FADS2)
40. PPARG:RXRA:RXRG:RXRB complex drives transcription or translation of Cholesterol metabolism (CYP8B1, NR1H3, CYP27A1, CYP7A1)
41. PPARG:RXRA:RXRG:RXRB complex drives transcription or translation of Fatty acid transport (SLC27A1, FABP3 (LOC132345588), DBI, SLC27A4, CD36 (LOC518526), FABP1, ACSL1, OLR1, LPL)
42. PPARG:RXRA:RXRG:RXRB complex drives transcription or translation of Fatty acid oxidation (ACAA1, CYP4A11, ACOX1, CPT1C, CPT2, SCP2, EHHADH)
43. PPARG:RXRA:RXRG:RXRB complex drives transcription or translation of (ANGPTL4, ADIPOQ, PLIN1, MMP1, SORBS1, FABP4)
44. PPARG:RXRA:RXRG:RXRB complex drives transcription or translation of UCP1 [nucleus]
45. PPARG:RXRA:RXRG:RXRB complex drives transcription or translation of (PCK2, AQP7, PCK1, GK)
46. (PCK2, AQP7, PCK1, GK) -> [Gluconeogenesis]

Genes and proteins (50): ACAA1, PPARD, PPARG, UBC, PCK2, CYP4A11, CYP8B1, UCP1, SLC27A1, HMGCS2, RXRB, AQP7, ACOX1, SCD, NR1H3, RXRA, RXRG, ANGPTL4, CYP27A1, CPT1C, LOC132345588, DBI, SLC27A4, APOA2, LOC518526, FABP1, ME1, ADIPOQ, APOC3, FABP4, PPARA, FADS2, CYP7A1, PLTP, PLIN1, SLC27A5, APOA5, PCK1, CPT2, ACSL1, MMP1, OLR1, SCP2, LPL, ILK, APOA1, GK, SORBS1, EHHADH, PDPK1

Metabolites: Unsaturated fatty acids, Saturated fatty acids, Eicosanoid, Ciprofibrate, NSAIDs, 9-cis-Retinoic acid, Thiazolidine derivative, Chylomicron, VLDL

Linked pathways: Adipocytokine signaling; Lipid metabolism; Adipocyte differentiation; Adaptive thermogenesis; Cell survival; Ubiquitination; Gluconeogenesis
Diagram labels: Nucleus; Liver Skeletal muscle; Skeletal muscle Adipocyte; Adipocyte
Notes on components:
- ACAA1: Original kegg element: gene;21;mmu:113868 mmu:235674
- PPARD: Original kegg element: gene;16;mmu:19015
- PPARG: Original kegg element: gene;18;mmu:19016
- UBC: Original kegg element: gene;62;mmu:22190
- PCK2: Original kegg element: gene;9;mmu:18534 mmu:74551
- CYP4A11: Original kegg element: gene;24;mmu:100040843 mmu:13117 mmu:13118 mmu:13119 mmu:230639 mmu:277753 mmu:435802 mmu:640109 mmu:666168
- CYP8B1: Original kegg element: gene;58;mmu:13124
- UCP1: Original kegg element: gene;66;mmu:22227
- SLC27A1: Original kegg element: gene;36;mmu:26457 mmu:26569
- HMGCS2: Original kegg element: gene;37;mmu:15360
- RXRB: Original kegg element: gene;17;mmu:20181 mmu:20182 mmu:20183
- AQP7: Original kegg element: gene;7;mmu:11832
- ACOX1: Original kegg element: gene;42;mmu:11430 mmu:80911 mmu:93732
- [Adipocytokine signaling]: Original kegg element: map;34;path:mmu04920
- SCD: Original kegg element: gene;55;mmu:20249 mmu:20250 mmu:30049 mmu:329065
- NR1H3: Original kegg element: gene;59;mmu:22259
- RXRA: Original kegg element: gene;19;mmu:20181 mmu:20182 mmu:20183
- RXRG: Original kegg element: gene;19;mmu:20181 mmu:20182 mmu:20183
- RXRB: Original kegg element: gene;19;mmu:20181 mmu:20182 mmu:20183
- ANGPTL4: Original kegg element: gene;41;mmu:57875
- CYP27A1: Original kegg element: gene;60;mmu:104086
- CPT1C: Original kegg element: gene;27;mmu:12894 mmu:12895 mmu:78070
- RXRA: Original kegg element: gene;15;mmu:20181 mmu:20182 mmu:20183
- FABP3 (LOC132345588): Original kegg element: gene;32;mmu:14077
- DBI: Original kegg element: gene;63;mmu:13167
- SLC27A4: Original kegg element: gene;36;mmu:26457 mmu:26569
- APOA2: Original kegg element: gene;46;mmu:11807
- CD36 (LOC518526): Original kegg element: gene;31;mmu:12491
- FABP1: Original kegg element: gene;44;mmu:14080
- ME1: Original kegg element: gene;65;mmu:17436
- ADIPOQ: Original kegg element: gene;53;mmu:11450
- APOC3: Original kegg element: gene;57;mmu:11814
- FABP4: Original kegg element: gene;13;mmu:11770 mmu:12140 mmu:14077 mmu:14079 mmu:14080 mmu:16204 mmu:16592
- PPARA: Original kegg element: gene;14;mmu:19013
- FADS2: Original kegg element: gene;56;mmu:56473
- RXRG: Original kegg element: gene;15;mmu:20181 mmu:20182 mmu:20183
- CYP7A1: Original kegg element: gene;33;mmu:13122
- PLTP: Original kegg element: gene;47;mmu:18830
- PLIN1: Original kegg element: gene;10;mmu:103968
- SLC27A5: Original kegg element: gene;12;mmu:225579 mmu:26457 mmu:26458 mmu:26459 mmu:26569
- APOA5: Original kegg element: gene;64;mmu:66113
- PCK1: Original kegg element: gene;9;mmu:18534 mmu:74551
- CPT2: Original kegg element: gene;26;mmu:12896
- ACSL1: Original kegg element: gene;28;mmu:14081 mmu:216739 mmu:328845 mmu:433256 mmu:50790 mmu:74205 mmu:94180
- RXRB: Original kegg element: gene;15;mmu:20181 mmu:20182 mmu:20183
- MMP1: Original kegg element: gene;39;mmu:83995 mmu:83996
- OLR1: Original kegg element: gene;29;mmu:108078
- CD36 (LOC518526): Original kegg element: gene;11;mmu:12491
- SCP2: Original kegg element: gene;20;mmu:20280
- LPL: Original kegg element: gene;30;mmu:16956
- ILK: Original kegg element: gene;43;mmu:16202
- APOA1: Original kegg element: gene;61;mmu:11806
- GK: Original kegg element: gene;8;mmu:14626 mmu:14933
- RXRG: Original kegg element: gene;17;mmu:20181 mmu:20182 mmu:20183
- RXRA: Original kegg element: gene;17;mmu:20181 mmu:20182 mmu:20183
- SORBS1: Original kegg element: gene;38;mmu:20411
- FABP4: Original kegg element: gene;40;mmu:11770
- EHHADH: Original kegg element: gene;25;mmu:74147
- PDPK1: Original kegg element: gene;45;mmu:18607
- [Lipid metabolism]: Original kegg element: map;52;path:mmu00564
- [Adipocyte differentiation]: Original kegg element: map;52;path:mmu00564
- [Adaptive thermogenesis]: Original kegg element: map;52;path:mmu00564
- [Cell survival]: Original kegg element: map;52;path:mmu00564
- [Ubiquitination]: Original kegg element: map;52;path:mmu00564
- [Gluconeogenesis]: Original kegg element: map;52;path:mmu00564
References:
- Semple RK et al. (2006) PPAR gamma and human metabolic disease. J Clin Invest. PMID 16511590
- Savage DB (2005) PPAR gamma as a metabolic regulator: insights from genomics and pharmacology. Expert Rev Mol Med. PMID 15673477
- Desvergne B et al. (1999) Peroxisome proliferator-activated receptors: nuclear control of metabolism. Endocr Rev. PMID 10529898
- Inoue H (2005) [Endogenous ligands for PPARs]. Nihon Rinsho. PMID 15828223
- Mandard S et al. (2004) Peroxisome proliferator-activated receptor alpha target genes. Cell Mol Life Sci. PMID 14999402
- Hauner H (2002) The mode of action of thiazolidinediones. Diabetes Metab Res Rev. PMID 11921433
- Lehrke M et al. (2005) The many faces of PPARgamma. Cell. PMID 16360030
- Desvergne B et al. (2006) Transcriptional regulation of metabolism. Physiol Rev. PMID 16601267
- Feige JN et al. (2006) From molecular action to physiological outputs: peroxisome proliferator-activated receptors are nuclear receptors at the crossroads of key cellular functions. Prog Lipid Res. PMID 16476485
- Takada I et al. (2005) [PPARs target genes]. Nihon Rinsho. PMID 15828222
- Takahashi N et al. (2005) [PPARs-mediated intracellular signal transduction]. Nihon Rinsho. PMID 15828221
- Fujii H (2005) [PPARs-mediated intracellular signal transduction]. Nihon Rinsho. PMID 15828221